FMN biosynthesis in Chlorobaculum parvum NCIB 8327

Class: Cofactor biosynthesis. Proteins placed by automatic annotation (unreviewed entries).

Sub-pathway: FMN from riboflavin (ATP route)
Step 1 of 1: riboflavin kinase (EC 2.7.1.26); FAD synthase (EC 2.7.7.2). Genes: Cpar_1790 (B3QQH9)
  riboflavin + ATP = FMN + ADP + H(+) [RHEA:14357]
  FMN + ATP + H(+) = FAD + diphosphate [RHEA:17237]
